Purine metabolism - Rossellomorea sp. y25
KEGG pathway ross00230
Organism: Rossellomorea sp. y25 (Prokaryotes > Bacteria > Bacilli > Rossellomorea)
Derived from the reference map by orthology, which does not show that the pathway is active here.
Class: Metabolism > Nucleotide metabolism

De novo purine biosynthesis, PRPP + glutamine => IMP (module M00048, complete in this genome):
(1) 5-Phospho-alpha-D-ribose 1-diphosphate + L-Glutamine => 5-Phosphoribosylamine. 5-Phosphoribosylamine + Diphosphate + L-Glutamate <=> L-Glutamine + 5-Phospho-alpha-D-ribose 1-diphosphate + H2O (R01072, EC 2.4.2.14). Catalysed by amidophosphoribosyltransferase: purF (V2W31_01755).
(2) 5-Phosphoribosylamine => 5'-Phosphoribosylglycinamide. ATP + 5-Phosphoribosylamine + Glycine <=> ADP + Orthophosphate + 5'-Phosphoribosylglycinamide (R04144, EC 6.3.4.13). Catalysed by phosphoribosylamine---glycine ligase: purD (V2W31_01775).
(3) 5'-Phosphoribosylglycinamide => 5'-Phosphoribosyl-N-formylglycinamide. 10-Formyltetrahydrofolate + 5'-Phosphoribosylglycinamide <=> Tetrahydrofolate + 5'-Phosphoribosyl-N-formylglycinamide (R04325, EC 2.1.2.2). Catalysed by phosphoribosylglycinamide formyltransferase 1: purN (V2W31_01765).
(4) 5'-Phosphoribosyl-N-formylglycinamide => 2-(Formamido)-N1-(5'-phosphoribosyl)acetamidine. ATP + 5'-Phosphoribosyl-N-formylglycinamide + L-Glutamine + H2O <=> ADP + Orthophosphate + 2-(Formamido)-N1-(5'-phosphoribosyl)acetamidine + L-Glutamate (R04463, EC 6.3.5.3). Catalysed by phosphoribosylformylglycinamidine synthase subunit PurS: purS (V2W31_01740); phosphoribosylformylglycinamidine synthase subunit PurQ / glutaminase: purQ (V2W31_01745); phosphoribosylformylglycinamidine synthase subunit PurL: purL (V2W31_01750).
(5) 2-(Formamido)-N1-(5'-phosphoribosyl)acetamidine => Aminoimidazole ribotide. ATP + 2-(Formamido)-N1-(5'-phosphoribosyl)acetamidine <=> ADP + Orthophosphate + Aminoimidazole ribotide (R04208, EC 6.3.3.1). Catalysed by phosphoribosylformylglycinamidine cyclo-ligase: purM (V2W31_01760).
(6) Aminoimidazole ribotide => 5-Carboxyamino-1-(5-phospho-D-ribosyl)imidazole. ATP + Aminoimidazole ribotide + HCO3- <=> ADP + Orthophosphate + 5-Carboxyamino-1-(5-phospho-D-ribosyl)imidazole (R07404, EC 6.3.4.18). Catalysed by 5-(carboxyamino)imidazole ribonucleotide synthase: purK (V2W31_01725).
(7) 5-Carboxyamino-1-(5-phospho-D-ribosyl)imidazole <=> 1-(5-Phospho-D-ribosyl)-5-amino-4-imidazolecarboxylate (R07405, EC 5.4.99.18). Catalysed by 5-(carboxyamino)imidazole ribonucleotide mutase: purE (V2W31_01720).
(8) 1-(5-Phospho-D-ribosyl)-5-amino-4-imidazolecarboxylate <=> 1-(5'-Phosphoribosyl)-5-amino-4-(N-succinocarboxamide)-imidazole. ATP + 1-(5-Phospho-D-ribosyl)-5-amino-4-imidazolecarboxylate + L-Aspartate <=> ADP + Orthophosphate + 1-(5'-Phosphoribosyl)-5-amino-4-(N-succinocarboxamide)-imidazole (R04591, EC 6.3.2.6). Catalysed by phosphoribosylaminoimidazole-succinocarboxamide synthase: purC (V2W31_01735).
(9) 1-(5'-Phosphoribosyl)-5-amino-4-(N-succinocarboxamide)-imidazole <=> 1-(5'-Phosphoribosyl)-5-amino-4-imidazolecarboxamide. 1-(5'-Phosphoribosyl)-5-amino-4-(N-succinocarboxamide)-imidazole <=> Fumarate + 1-(5'-Phosphoribosyl)-5-amino-4-imidazolecarboxamide (R04559, EC 4.3.2.2). Catalysed by adenylosuccinate lyase: purB (V2W31_01730).
(10) 1-(5'-Phosphoribosyl)-5-amino-4-imidazolecarboxamide => 1-(5'-Phosphoribosyl)-5-formamido-4-imidazolecarboxamide. 10-Formyltetrahydrofolate + 1-(5'-Phosphoribosyl)-5-amino-4-imidazolecarboxamide <=> Tetrahydrofolate + 1-(5'-Phosphoribosyl)-5-formamido-4-imidazolecarboxamide (R04560, EC 2.1.2.3). Catalysed by phosphoribosylaminoimidazolecarboxamide formyltransferase / IMP cyclohydrolase: purH (V2W31_01770).
(11) 1-(5'-Phosphoribosyl)-5-formamido-4-imidazolecarboxamide <=> IMP. IMP + H2O <=> 1-(5'-Phosphoribosyl)-5-formamido-4-imidazolecarboxamide (R01127, EC 3.5.4.10). Catalysed by phosphoribosylaminoimidazolecarboxamide formyltransferase / IMP cyclohydrolase: purH.

Guanine ribonucleotide biosynthesis, IMP => GDP,GTP (module M00050, complete in this genome):
(1) IMP => Xanthosine 5'-phosphate. IMP + NAD+ + H2O <=> Xanthosine 5'-phosphate + NADH + H+ (R01130, EC 1.1.1.205). Catalysed by IMP dehydrogenase: guaB (V2W31_00080).
(2) Xanthosine 5'-phosphate => GMP. ATP + Xanthosine 5'-phosphate + Ammonia <=> AMP + Diphosphate + GMP (R01230, EC 6.3.5.2). Catalysed by GMP synthase (glutamine-hydrolysing): guaA (V2W31_01670). Alternatively: ATP + Xanthosine 5'-phosphate + L-Glutamine + H2O <=> AMP + Diphosphate + GMP + L-Glutamate (R01231, EC 6.3.5.2). Catalysed by GMP synthase (glutamine-hydrolysing): guaA.
(3) GMP <=> GDP. ATP + GMP <=> ADP + GDP (R00332, EC 2.7.4.8). Catalysed by guanylate kinase: gmk (V2W31_09645).
(4) GDP <=> GTP. ATP + GDP <=> ADP + GTP (R00330, EC 2.7.4.6). Catalysed by nucleoside-diphosphate kinase: ndk (V2W31_14125).

Adenine ribonucleotide biosynthesis, IMP => ADP,ATP (module M00049, complete in this genome):
(1) IMP => N6-(1,2-Dicarboxyethyl)-AMP. GTP + IMP + L-Aspartate <=> GDP + Orthophosphate + N6-(1,2-Dicarboxyethyl)-AMP (R01135, EC 6.3.4.4). Catalysed by adenylosuccinate synthase: V2W31_22945.
(2) N6-(1,2-Dicarboxyethyl)-AMP => AMP. N6-(1,2-Dicarboxyethyl)-AMP <=> Fumarate + AMP (R01083, EC 4.3.2.2). Catalysed by adenylosuccinate lyase: purB.
(3) AMP <=> ADP. ATP + AMP <=> 2 ADP (R00127, EC 2.7.4.3). Catalysed by adenylate kinase: V2W31_00840.
(4) ADP <=> ATP. ATP + NDP <=> ADP + Nucleoside triphosphate (R00331, EC 2.7.4.6). Catalysed by nucleoside-diphosphate kinase: ndk.

Deoxyribonucleotide biosynthesis, ADP/GDP/CDP/UDP => dATP/dGTP/dCTP/dUTP (module M00053, complete in this genome):
(1) ADP => dADP. dADP + Thioredoxin disulfide + H2O <=> Thioredoxin + ADP (R02017, EC 1.17.4.1). Catalysed by ribonucleoside-diphosphate reductase alpha chain: V2W31_08530, V2W31_14980; ribonucleoside-diphosphate reductase beta chain: V2W31_08535.
(2) dADP <=> dATP. ATP + dADP <=> ADP + dATP (R01137, EC 2.7.4.6). Catalysed by nucleoside-diphosphate kinase: ndk.
(3) New starting compound: GDP => dGDP. dGDP + Thioredoxin disulfide + H2O <=> GDP + Thioredoxin (R02019, EC 1.17.4.1). Catalysed by ribonucleoside-diphosphate reductase alpha chain: V2W31_08530, V2W31_14980; ribonucleoside-diphosphate reductase beta chain: V2W31_08535.
(4) dGDP <=> dGTP. ATP + dGDP <=> ADP + dGTP (R01857, EC 2.7.4.6). Catalysed by nucleoside-diphosphate kinase: ndk.
(5) New starting compound: CDP => dCDP. dCDP + Thioredoxin disulfide + H2O <=> Thioredoxin + CDP (R02024, EC 1.17.4.1). Catalysed by ribonucleoside-diphosphate reductase alpha chain: V2W31_08530, V2W31_14980; ribonucleoside-diphosphate reductase beta chain: V2W31_08535.
(6) dCDP => dCTP. ATP + dCDP <=> ADP + dCTP (R02326, EC 2.7.4.6). Catalysed by nucleoside-diphosphate kinase: ndk.
(7) New starting compound: UDP => dUDP. dUDP + Thioredoxin disulfide + H2O <=> Thioredoxin + UDP (R02018, EC 1.17.4.1). Catalysed by ribonucleoside-diphosphate reductase alpha chain: V2W31_08530, V2W31_14980; ribonucleoside-diphosphate reductase beta chain: V2W31_08535.
(8) dUDP => dUTP. ATP + dUDP <=> ADP + dUTP (R02331, EC 2.7.4.6). Catalysed by nucleoside-diphosphate kinase: ndk.

Adenine ribonucleotide degradation, AMP => Urate (module M00958, partly present):
(1) AMP => IMP. Reaction R00181. No gene is listed for this step.
(2) IMP => Inosine. IMP + H2O <=> Inosine + Orthophosphate (R01126, EC 3.1.3.5). Catalysed by 2',3'-cyclic-nucleotide 2'-phosphodiesterase / 3'-nucleotidase / 5'-nucleotidase: V2W31_05805, V2W31_20725.
(3) From the substrate of step 1: AMP => Adenosine. AMP + H2O <=> Adenosine + Orthophosphate (R00183, EC 3.1.3.5). Catalysed by 2',3'-cyclic-nucleotide 2'-phosphodiesterase / 3'-nucleotidase / 5'-nucleotidase: V2W31_05805, V2W31_20725.
(4) Adenosine => Inosine. Adenosine + H2O <=> Inosine + Ammonia (R01560, EC 3.5.4.4). Catalysed by adenosine deaminase: add (V2W31_04420); purine-nucleoside/S-methyl-5'-thioadenosine phosphorylase / adenosine deaminase: pgeF (V2W31_09525).
(5) Inosine <=> Hypoxanthine. Inosine + Orthophosphate <=> Hypoxanthine + alpha-D-Ribose 1-phosphate (R01863, EC 2.4.2.1). Catalysed by purine-nucleoside phosphorylase: V2W31_14495; purine-nucleoside phosphorylase: deoD (V2W31_13480); purine-nucleoside/S-methyl-5'-thioadenosine phosphorylase / adenosine deaminase: pgeF.
(6) Hypoxanthine => Xanthine. Reaction R01768 or R01769. No gene is listed for this step.
(7) Xanthine => Urate. Reaction R02103 or R02107. No gene is listed for this step.

Guanine ribonucleotide degradation, GMP => Urate (module M00959, partly present):
(1) GMP => Guanosine. GMP + H2O <=> Guanosine + Orthophosphate (R01227, EC 3.1.3.5). Catalysed by 2',3'-cyclic-nucleotide 2'-phosphodiesterase / 3'-nucleotidase / 5'-nucleotidase: V2W31_05805, V2W31_20725.
(2) Guanosine <=> Guanine. Guanosine + Orthophosphate <=> Guanine + alpha-D-Ribose 1-phosphate (R02147, EC 2.4.2.1). Catalysed by purine-nucleoside phosphorylase: V2W31_14495; purine-nucleoside phosphorylase: deoD; purine-nucleoside/S-methyl-5'-thioadenosine phosphorylase / adenosine deaminase: pgeF.
(3) Guanine => Xanthine. Reaction R01676. No gene is listed for this step.
(4) Xanthine => Urate. Reaction R02103 or R02107. No gene is listed for this step.

Further reactions:
  D-Ribose 5-phosphate => 5-Phospho-alpha-D-ribose 1-diphosphate. ATP + D-Ribose 5-phosphate <=> AMP + 5-Phospho-alpha-D-ribose 1-diphosphate (R01049, EC 2.7.6.1). Catalysed by ribose-phosphate pyrophosphokinase: V2W31_00330.
  1-(5'-Phosphoribosyl)-5-amino-4-imidazolecarboxamide <=> 5-Amino-4-imidazolecarboxyamide. 1-(5'-Phosphoribosyl)-5-amino-4-imidazolecarboxamide + Diphosphate <=> 5-Amino-4-imidazolecarboxyamide + 5-Phospho-alpha-D-ribose 1-diphosphate (R04378, EC 2.4.2.7). Catalysed by adenine phosphoribosyltransferase: V2W31_15950.
  Adenine => Hypoxanthine. Adenine + H2O <=> Hypoxanthine + Ammonia (R01244, EC 3.5.4.2). Catalysed by adenine deaminase: V2W31_01790, ade (V2W31_06340).
  Hypoxanthine => IMP. IMP + Diphosphate <=> Hypoxanthine + 5-Phospho-alpha-D-ribose 1-diphosphate (R01132, EC 2.4.2.8). Catalysed by hypoxanthine phosphoribosyltransferase: hpt (V2W31_00430).
  Adenine <=> Deoxyadenosine. Deoxyadenosine + Orthophosphate <=> Adenine + 2-Deoxy-D-ribose 1-phosphate (R02557, EC 2.4.2.1). Catalysed by purine-nucleoside phosphorylase: V2W31_14495; purine-nucleoside phosphorylase: deoD.
  Deoxyadenosine => dAMP. ATP + Deoxyadenosine <=> ADP + dAMP (R02089, EC 2.7.1.76). Catalysed by deoxyadenosine/deoxycytidine kinase: V2W31_00115.
  dAMP <=> dADP. ATP + dAMP <=> ADP + dADP (R01547, EC 2.7.4.3). Catalysed by adenylate kinase: V2W31_00840.
  dAMP <=> Deoxyadenosine. dAMP + H2O <=> Deoxyadenosine + Orthophosphate (R02088, EC 3.1.3.5). Catalysed by 2',3'-cyclic-nucleotide 2'-phosphodiesterase / 3'-nucleotidase / 5'-nucleotidase: V2W31_05805, V2W31_20725.
  Deoxyadenosine => Deoxyinosine. Deoxyadenosine + H2O <=> Deoxyinosine + Ammonia (R02556, EC 3.5.4.4). Catalysed by adenosine deaminase: add.
  Deoxyinosine <=> Hypoxanthine. Deoxyinosine + Orthophosphate <=> Hypoxanthine + 2-Deoxy-D-ribose 1-phosphate (R02748, EC 2.4.2.1). Catalysed by purine-nucleoside phosphorylase: V2W31_14495; purine-nucleoside phosphorylase: deoD.
  AMP <=> Adenine. AMP + Diphosphate <=> Adenine + 5-Phospho-alpha-D-ribose 1-diphosphate (R00190, EC 2.4.2.7). Catalysed by adenine phosphoribosyltransferase: V2W31_15950.
  Inosine => Hypoxanthine. Inosine + H2O <=> Hypoxanthine + D-Ribose (R01770, EC 3.2.2.1). Catalysed by purine nucleosidase: V2W31_03420, V2W31_11650, V2W31_13620.
  Adenosine => Adenine. Adenosine + H2O <=> Adenine + D-Ribose (R01245, EC 3.2.2.1). Catalysed by purine nucleosidase: V2W31_03420, V2W31_11650, V2W31_13620.
  Adenosine <=> Adenine. Adenosine + Orthophosphate <=> Adenine + alpha-D-Ribose 1-phosphate (R01561, EC 2.4.2.1). Catalysed by purine-nucleoside phosphorylase: V2W31_14495; purine-nucleoside phosphorylase: deoD; purine-nucleoside/S-methyl-5'-thioadenosine phosphorylase / adenosine deaminase: pgeF.
  Xanthine => Xanthosine 5'-phosphate. Xanthosine 5'-phosphate + Diphosphate <=> Xanthine + 5-Phospho-alpha-D-ribose 1-diphosphate (R02142, EC 2.4.2.22, 2.4.2.8). Catalysed by hypoxanthine phosphoribosyltransferase: hpt; xanthine phosphoribosyltransferase: V2W31_12200.
  Xanthosine 5'-phosphate => Xanthosine. Xanthosine 5'-phosphate + H2O <=> Xanthosine + Orthophosphate (R02719, EC 3.1.3.5). Catalysed by 2',3'-cyclic-nucleotide 2'-phosphodiesterase / 3'-nucleotidase / 5'-nucleotidase: V2W31_05805, V2W31_20725.
  Xanthosine => Xanthine. Xanthosine + H2O <=> Xanthine + D-Ribose (R02143, EC 3.2.2.1). Catalysed by purine nucleosidase: V2W31_03420, V2W31_11650, V2W31_13620.
  Xanthosine <=> Xanthine. Xanthosine + Orthophosphate <=> Xanthine + alpha-D-Ribose 1-phosphate (R02297, EC 2.4.2.1). Catalysed by purine-nucleoside phosphorylase: V2W31_14495; purine-nucleoside phosphorylase: deoD.
  ADP => P1,P4-Bis(5'-adenosyl)tetraphosphate. ADP + ATP <=> Orthophosphate + P1,P4-Bis(5'-adenosyl)tetraphosphate (R00126, EC 2.7.7.53). Catalysed by ATP adenylyltransferase: V2W31_21315.
  P1,P4-Bis(5'-adenosyl)tetraphosphate => ADP. P1,P4-Bis(5'-adenosyl)tetraphosphate + H2O <=> 2 ADP (R00125, EC 3.6.1.41). Catalysed by bis(5'-nucleosyl)-tetraphosphatase (symmetrical): yqeK (V2W31_15665).
  GMP => IMP. IMP + Ammonia + NADP+ <=> GMP + NADPH + H+ (R01134, EC 1.7.1.7). Catalysed by GMP reductase: guaC (V2W31_11625).
  Guanosine => Guanine. Guanosine + H2O <=> Guanine + D-Ribose (R01677, EC 3.2.2.1). Catalysed by purine nucleosidase: V2W31_03420, V2W31_11650, V2W31_13620.
  Guanine => GMP. GMP + Diphosphate <=> Guanine + 5-Phospho-alpha-D-ribose 1-diphosphate (R01229, EC 2.4.2.22, 2.4.2.8). Catalysed by hypoxanthine phosphoribosyltransferase: hpt; xanthine phosphoribosyltransferase: V2W31_12200.
  dGTP => dGMP. dGTP + H2O <=> dGMP + Diphosphate (R01855, EC 3.6.1.-). Catalysed by XTP/dITP diphosphohydrolase: V2W31_16605.
  dGMP <=> Deoxyguanosine. dGMP + H2O <=> Deoxyguanosine + Orthophosphate (R01968, EC 3.1.3.5). Catalysed by 2',3'-cyclic-nucleotide 2'-phosphodiesterase / 3'-nucleotidase / 5'-nucleotidase: V2W31_05805, V2W31_20725.
  Deoxyguanosine <=> dGMP. ATP + Deoxyguanosine <=> ADP + dGMP (R01967, EC 2.7.1.113). Catalysed by deoxyguanosine kinase: V2W31_00120.
  dGMP <=> dGDP. ATP + dGMP <=> ADP + dGDP (R02090, EC 2.7.4.8). Catalysed by guanylate kinase: gmk.
  N6-Succino-2-amino-2'-deoxyadenylate => dZMP. N6-Succino-2-amino-2'-deoxyadenylate <=> dZMP + Fumarate (R12851, EC 4.3.2.2). Catalysed by adenylosuccinate lyase: purB.
  dZMP => dZDP. dZMP + ATP <=> dZDP + ADP (R12852, EC 2.7.4.8). Catalysed by guanylate kinase: gmk.
  dZDP => dZTP. dZDP + ATP <=> dZTP + ADP (R12853, EC 2.7.4.6). Catalysed by nucleoside-diphosphate kinase: ndk.
  Deoxyguanosine <=> Guanine. Deoxyguanosine + Orthophosphate <=> Guanine + 2-Deoxy-D-ribose 1-phosphate (R01969, EC 2.4.2.1). Catalysed by purine-nucleoside phosphorylase: V2W31_14495; purine-nucleoside phosphorylase: deoD.
  GTP => Guanosine 3'-diphosphate 5'-triphosphate. ATP + GTP <=> AMP + Guanosine 3'-diphosphate 5'-triphosphate (R00429, EC 2.7.6.5). Catalysed by GTP diphosphokinase / guanosine-3',5'-bis(diphosphate) 3'-diphosphatase: V2W31_15945; GTP pyrophosphokinase: V2W31_08330.
  Guanosine 3',5'-bis(diphosphate) <=> GDP. Guanosine 3',5'-bis(diphosphate) + H2O <=> GDP + Diphosphate (R00336, EC 3.1.7.2). Catalysed by GTP diphosphokinase / guanosine-3',5'-bis(diphosphate) 3'-diphosphatase: V2W31_15945.
  ITP => IDP. ITP + H2O <=> IDP + Orthophosphate (R00719, EC 3.6.1.73). Catalysed by inosine/xanthosine triphosphatase: V2W31_18190.
  IDP <=> ITP. ATP + IDP <=> ADP + ITP (R00722, EC 2.7.4.6). Catalysed by nucleoside-diphosphate kinase: ndk.
  ITP => IMP. ITP + H2O <=> IMP + Diphosphate (R00720, EC 3.6.1.66). Catalysed by XTP/dITP diphosphohydrolase: V2W31_16605.
  ADP-ribose => D-Ribose 5-phosphate. ADP-ribose + H2O <=> AMP + D-Ribose 5-phosphate (R01054, EC 3.6.1.13, 3.6.1.-). Catalysed by ADP-ribose diphosphatase: V2W31_14530.
  alpha-D-Ribose 1-phosphate <=> D-Ribose 5-phosphate (R01057, EC 5.4.2.2, 5.4.2.7). Catalysed by phosphoglucomutase: V2W31_07130; phosphopentomutase: deoB (V2W31_14500).
  XTP => Xanthosine 5'-phosphate. XTP + H2O <=> Xanthosine 5'-phosphate + Diphosphate (R02720, EC 3.6.1.66). Catalysed by XTP/dITP diphosphohydrolase: V2W31_16605.
  dIDP <=> dITP. ATP + dIDP <=> ADP + dITP (R03530, EC 2.7.4.6). Catalysed by nucleoside-diphosphate kinase: ndk.
  dITP => 2'-Deoxyinosine 5'-phosphate. dITP + H2O <=> 2'-Deoxyinosine 5'-phosphate + Diphosphate (R03531, EC 3.6.1.66). Catalysed by XTP/dITP diphosphohydrolase: V2W31_16605.
  2',3'-Cyclic AMP => 3'-AMP. 2',3'-Cyclic AMP + H2O <=> 3'-AMP (R03537, EC 3.1.4.16). Catalysed by 2',3'-cyclic-nucleotide 2'-phosphodiesterase / 3'-nucleotidase: V2W31_19345; 2',3'-cyclic-nucleotide 2'-phosphodiesterase / 3'-nucleotidase / 5'-nucleotidase: V2W31_05805, V2W31_20725; 2',3'-cyclic-nucleotide 2'-phosphodiesterase: V2W31_10295.
  3'-AMP => Adenosine. 3'-AMP + H2O <=> Adenosine + Orthophosphate (R01562, EC 3.1.3.6). Catalysed by 2',3'-cyclic-nucleotide 2'-phosphodiesterase / 3'-nucleotidase: V2W31_19345; 2',3'-cyclic-nucleotide 2'-phosphodiesterase / 3'-nucleotidase / 5'-nucleotidase: V2W31_05805, V2W31_20725.
  2',3'-Cyclic GMP => Guanosine 3'-phosphate. 2',3'-Cyclic GMP + H2O <=> Guanosine 3'-phosphate (R05135, EC 3.1.4.16). Catalysed by 2',3'-cyclic-nucleotide 2'-phosphodiesterase / 3'-nucleotidase: V2W31_19345; 2',3'-cyclic-nucleotide 2'-phosphodiesterase / 3'-nucleotidase / 5'-nucleotidase: V2W31_05805, V2W31_20725; 2',3'-cyclic-nucleotide 2'-phosphodiesterase: V2W31_10295.
  Guanosine 3'-phosphate => Guanosine. Guanosine 3'-phosphate + H2O <=> Guanosine + Orthophosphate (R02148, EC 3.1.3.6). Catalysed by 2',3'-cyclic-nucleotide 2'-phosphodiesterase / 3'-nucleotidase: V2W31_19345; 2',3'-cyclic-nucleotide 2'-phosphodiesterase / 3'-nucleotidase / 5'-nucleotidase: V2W31_05805, V2W31_20725.
  Sulfate => Adenylyl sulfate. ATP + Sulfate <=> Diphosphate + Adenylyl sulfate (R00529, EC 2.7.7.4). Catalysed by sulfate adenylyltransferase: sat (V2W31_12235).
  Adenylyl sulfate => 3'-Phosphoadenylyl sulfate. ATP + Adenylyl sulfate <=> ADP + 3'-Phosphoadenylyl sulfate (R00509, EC 2.7.1.25). Catalysed by adenylylsulfate kinase: cysC (V2W31_12230).
  Adenylyl sulfate => P1,P4-Bis(5'-adenosyl)tetraphosphate. Adenylyl sulfate + ATP <=> Sulfate + P1,P4-Bis(5'-adenosyl)tetraphosphate (R01618, EC 2.7.7.53). Catalysed by ATP adenylyltransferase: V2W31_21315.

Modules complete in this genome:
  De novo purine biosynthesis, PRPP + glutamine => IMP (M00048)
  Adenine ribonucleotide biosynthesis, IMP => ADP,ATP (M00049)
  Guanine ribonucleotide biosynthesis, IMP => GDP,GTP (M00050)
  Deoxyribonucleotide biosynthesis, ADP/GDP/CDP/UDP => dATP/dGTP/dCTP/dUTP (M00053)
  PRPP biosynthesis, ribose-5P => PRPP (M00005)
